# RNA processing > RNA 3'-end processing > mRNA polyadenylation > poly(A) RNA polymerase activity > poly(A) RNA polymerase

Organism: Tripterygium wilfordii
Source: MapMan bin assignment (PLAZA 5.0)

Genes assigned to this bin (6):
TWI09G0276, TWI12G0162, TWI15G0984, TWI34G0264, TWI60G0356, TWI75G0564

Identifier: 16.3.1.1.1
Parent bin: RNA processing > RNA 3'-end processing > mRNA polyadenylation > poly(A) RNA polymerase activity
